One subsystem of EMBL GEMs Meiothermus cerbereus DSM 11376, a genome-scale metabolic model of Meiothermus cerbereus DSM 11376: 3 reactions and 3 genes.
The model file names no subsystems; reactions are grouped by the subsystem or pathway that their identifiers have in BiGG, VMH, KEGG or MetaCyc, so a group may be only a fragment of its pathway.

reaction | equation | compartment | EC | gene rule | PMID
Deoxyadenosine kinase | ATP + Deoxyadenosine => ADP + DAMP + H+ | cytosol | 2.7.1.76 | WP_027876077.1 | -
Deoxyguanosine kinase | ATP + Deoxyguanosine => ADP + DGMP + H+ | cytosol | 2.7.1.113, 2.7.1.145, 2.7.1.74 | WP_051529252.1 | -
Nucleoside diphosphate kinase  ATPIDP | ATP + IDP => ADP + ITP | cytosol | 2.7.4.6 | WP_027878556.1 | -

Subsystem: Purine metabolism